Clusters of the STRING functional association network
Organism: Ovis aries

Myoblast fusion involved in skeletal muscle regeneration, and ALIX V-shaped domain: CD82, CD9, SDCBP, PDCD6IP, PTGFRN
Tetraspanin, conserved site: TSPAN4, TSPAN9, TSPAN19, W5Q9V1_SHEEP, TSPAN2
Annexin, and S100 protein binding: AGER, S100A6, S100A4, DIAPH1, S100A13, W5PC69_SHEEP, ANXA1, LGALS1, W5PZL5_SHEEP, AHNAK, ANXA2, S100A10, S100A11
Mixed, incl. Annexin A2, and Negative regulation of phospholipase A2 activity: S100A4, ANXA1, W5PZL5_SHEEP, AHNAK, ANXA2, S100A10, S100A11
Cavin family, and Plasma membrane raft assembly: CAV1, CAV2, CAVIN1, FLOT2, LRFN3, CAV3, CAVIN4, FLOT1, MYOC, CAVIN2, OLFM3, CAVIN3
Caveolin, and Cavin family: CAV1, CAV2, CAVIN1, CAV3, CAVIN4, CAVIN3
Flotillin, and Noelin domain: FLOT2, LRFN3, FLOT1, MYOC, OLFM3
Mixed, incl. Glycoprotein hormone alpha chain, and Ciliary pocket: GPHA2, C12orf43, ANKRD13A, MICALL1, EHD3
Mixed, incl. Calcium-dependent cysteine-type endopeptidase activity, and Protein kinase 5 complex: HEBP2, CDK5, CDK5R1, WDR27, AMN, CAPNS1, GCA, PCDH8, CDCP2, UBQLNL, MROH7, ANXA7, SRI, CAPN1, CAPN7, CAPN2, CAST, W5QG65_SHEEP
Mixed, incl. Calpain complex, and Protein kinase 5 complex: HEBP2, CDK5, CDK5R1, CAPNS1, GCA, ANXA7, SRI, CAPN1, CAPN2, CAST, W5QG65_SHEEP
Calpain complex, and Protein kinase 5 complex: CDK5, CDK5R1, CAPNS1, CAPN1, CAPN2, CAST
Mixed, incl. SOUL haem-binding protein, and Negative regulation of cardiac muscle contraction: HEBP2, GCA, ANXA7, SRI, W5QG65_SHEEP
Mixed, incl. MIT domain binding, and Ubiquilin: WDR27, PCDH8, UBQLNL, MROH7, CAPN7
Endosomal Sorting Complex Required For Transport (ESCRT), and BRO1 domain: CHMP6, VTA1, PTPN23, MAP3K21, W5P023_SHEEP, IST1, CHMP2A, W5P1R2_SHEEP, TOM1L1, W5P7D1_SHEEP, VPS4B, SNF8, VPS4A, ENSOARP00000007526, ANGPTL5, VPS37B, CC2D1A, STAM2, CHMP4B, UBAP1, VPS36, SPTY2D1, VPS37A, UEVLD, TSG101, CHMP5, CHMP7, W5PM25_SHEEP, SPAST, W5PN51_SHEEP, STAM, VPS37D, MVB12B, VPS28, MITD1, BROX, CHMP1A, CHMP4C, VPS37C, MVB12A, CHMP2B, W5Q8P1_SHEEP, HGS, MDP1, TM9SF1, ZFYVE19, LOC101107266
Endosomal Sorting Complex Required For Transport (ESCRT), and BRO1 domain: CHMP6, VTA1, PTPN23, W5P023_SHEEP, IST1, CHMP2A, W5P1R2_SHEEP, VPS4B, SNF8, VPS4A, ENSOARP00000007526, VPS37B, CC2D1A, STAM2, CHMP4B, UBAP1, VPS36, VPS37A, TSG101, CHMP5, CHMP7, W5PM25_SHEEP, SPAST, W5PN51_SHEEP, STAM, VPS37D, MVB12B, VPS28, MITD1, BROX, CHMP1A, CHMP4C, VPS37C, MVB12A, CHMP2B, HGS, MDP1, TM9SF1, ZFYVE19, LOC101107266
Endosomal Sorting Complex Required For Transport (ESCRT): CHMP6, VTA1, W5P023_SHEEP, IST1, CHMP2A, VPS4B, SNF8, VPS4A, ENSOARP00000007526, VPS37B, STAM2, CHMP4B, UBAP1, VPS36, VPS37A, TSG101, CHMP5, CHMP7, W5PM25_SHEEP, SPAST, W5PN51_SHEEP, STAM, VPS37D, MVB12B, VPS28, MITD1, CHMP1A, CHMP4C, VPS37C, MVB12A, CHMP2B, HGS, ZFYVE19, LOC101107266
Non-lytic viral release, and MIT domain binding: CHMP6, VTA1, W5P023_SHEEP, IST1, CHMP2A, VPS4B, VPS4A, ENSOARP00000007526, CHMP4B, CHMP5, CHMP7, SPAST, W5PN51_SHEEP, CHMP1A, CHMP4C, CHMP2B, LOC101107266
Non-lytic viral release: CHMP6, VTA1, CHMP2A, VPS4B, VPS4A, CHMP4B, CHMP5, CHMP7, CHMP1A, CHMP4C, CHMP2B, LOC101107266
Amphisome membrane: CHMP2A, CHMP5, CHMP1A, CHMP4C, CHMP2B
ESCRT I complex: SNF8, VPS37B, UBAP1, VPS36, VPS37A, TSG101, VPS37D, MVB12B, VPS28, VPS37C, MVB12A
ESCRT I complex: VPS37B, TSG101, MVB12B, VPS28, MVB12A
Mixed, incl. Vesicle tethering to Golgi, and Dyslexia-associated protein KIAA0319-like: DNASE1, SYNJ2BP, ARL11, KIAA0319, GK5, FKBP14, FAM91A1, CPD, C17orf75, DCAF10, OPA3-2, HIF1AN, ICA1L, SSH1, TBC1D23, CYP20A1, CYB5D2, KIAA0319L, W5QJ76_SHEEP
Mixed, incl. Type II activin receptor binding, and Optic atrophy 3-like: DNASE1, SYNJ2BP, GK5, FKBP14, DCAF10, OPA3-2, ICA1L, SSH1, CYP20A1, CYB5D2, W5QJ76_SHEEP
Mixed, incl. Optic atrophy 3-like, and Islet cell autoantigen 1/Ica1-like: SYNJ2BP, GK5, DCAF10, OPA3-2, ICA1L, CYP20A1
Vesicle tethering to Golgi, and Dyslexia-associated protein KIAA0319-like: KIAA0319, FAM91A1, CPD, C17orf75, TBC1D23, KIAA0319L
Phagophore assembly site, and Autophagy: W5NQE5_SHEEP, ATG9B, EPG5, SQSTM1, WIPI1, ULK3, WIPI2, AMBRA1, BECN1, ATG13, NRBF2, TECPR2, NBR1, BECN2, PIK3C3, MAP1B, GABARAPL2, MAP1LC3C, ATG4C, MAP1LC3A, FEZ2, MAP1A, ATG2A, GABARAP, WDR45, ATG5, MAP1LC3B, UVRAG, ATG7, TMEM41B, ULK1, RB1CC1, VMP1, W5PYU2_SHEEP, W5PYX8_SHEEP, W5PZ14_SHEEP, W5Q0H1_SHEEP, ATG10, ATG2B, ATG12, ATG101, ATG4B, ULK2, ATG4A, ATG3, ATG16L1, GABARAPL1, ATG14
Autophagy - other, and Phosphatidylinositol 3-kinase complex, class III: W5NQE5_SHEEP, ATG9B, SQSTM1, WIPI1, WIPI2, AMBRA1, BECN1, ATG13, NRBF2, NBR1, BECN2, PIK3C3, MAP1B, GABARAPL2, MAP1LC3C, ATG4C, MAP1LC3A, MAP1A, ATG2A, GABARAP, ATG5, MAP1LC3B, UVRAG, ATG7, TMEM41B, ULK1, RB1CC1, VMP1, W5PYU2_SHEEP, W5PYX8_SHEEP, W5PZ14_SHEEP, W5Q0H1_SHEEP, ATG10, ATG2B, ATG12, ATG101, ATG4B, ULK2, ATG4A, ATG3, ATG16L1, GABARAPL1, ATG14
Autophagy - other, and Phosphatidylinositol 3-kinase complex, class III: W5NQE5_SHEEP, SQSTM1, WIPI2, AMBRA1, BECN1, ATG13, NRBF2, NBR1, BECN2, PIK3C3, GABARAPL2, MAP1LC3C, ATG4C, MAP1LC3A, MAP1A, GABARAP, ATG5, MAP1LC3B, UVRAG, ATG7, ULK1, RB1CC1, W5PYU2_SHEEP, W5PYX8_SHEEP, W5PZ14_SHEEP, ATG10, ATG12, ATG101, ATG4B, ULK2, ATG4A, ATG3, ATG16L1, GABARAPL1, ATG14
Autophagy, and Protein lipidation involved in autophagosome assembly: SQSTM1, WIPI2, NBR1, GABARAPL2, ATG4C, MAP1LC3A, GABARAP, ATG5, MAP1LC3B, ATG7, ATG12, ATG4B, ATG4A, ATG3, ATG16L1, GABARAPL1
C-terminal protein lipidation, and Atg12 transferase activity: WIPI2, ATG5, ATG7, ATG12, ATG3, ATG16L1, GABARAPL1
Peptidase family C54, and Ubiquitin-like autophagy protein Apg12: GABARAPL2, ATG4C, MAP1LC3A, ATG4B, ATG4A
Mixed, incl. Activator of Hsp90 ATPase, Aha1, and Conjugation with cellular fusion: DNAJC1, AHSA1, DNAJC12, HSPA4, HSPA12A
Phosphatidylinositol 3-kinase complex, class III, and Atg1/ULK1 kinase complex: AMBRA1, BECN1, ATG13, NRBF2, BECN2, PIK3C3, ULK1, RB1CC1, W5PYU2_SHEEP, ATG101, ULK2, ATG14
Phosphatidylinositol 3-kinase complex, class III: AMBRA1, BECN1, NRBF2, BECN2, PIK3C3, W5PYU2_SHEEP, ATG14
Atg1/ULK1 kinase complex: ATG13, ULK1, RB1CC1, ATG101, ULK2
Late nucleophagy, and SNARE associated Golgi protein: ATG9B, WIPI1, ATG2A, TMEM41B, VMP1, ATG2B
Mixed, incl. Intrinsic component of mitochondrial outer membrane, and Mitochondrion-derived vesicle: MARCHF5, MIEF2, TRAK1, FUNDC1, W5P0E2_SHEEP, W5P3W8_SHEEP, PRKN, OMA1, PINK1, NIPSNAP2, PGAM5, RHOT1, W5PQ30_SHEEP, SYBU, BCL2L13, FIS1, BNIP3, MFN2, MYO19, DNM1L, RHOT2, OPA1, MFF, MFN1
Positive regulation of mitochondrial fission, and Parkin-mediated stimulation of mitophagy in response to mitochondrial depolarization: MIEF2, FUNDC1, W5P3W8_SHEEP, PRKN, OMA1, PINK1, PGAM5, W5PQ30_SHEEP, SYBU, FIS1, BNIP3, MFN2, DNM1L, OPA1, MFF, MFN1
Mixed, incl. Positive regulation of mitophagy in response to mitochondrial depolarization, and Regulation of Apoptosis: MIEF2, FUNDC1, W5P3W8_SHEEP, PRKN, OMA1, PINK1, PGAM5, MFN2, DNM1L, OPA1, MFN1
Positive regulation of mitophagy in response to mitochondrial depolarization: W5P3W8_SHEEP, PRKN, PINK1, MFN2, MFN1
